# Glyoxylate and dicarboxylate metabolism - Streptococcus toyakuensis
KEGG pathway stoy00630
Organism: Streptococcus toyakuensis (Prokaryotes > Bacteria > Bacilli > Streptococcus)
Projected from a reference pathway through KEGG orthologs, so not all of it need apply to this organism.
Class: Metabolism > Carbohydrate metabolism

Reactions
* 2-Phosphoglycolate => Glycolate. 2-Phosphoglycolate + H2O <=> Glycolate + Orthophosphate (R01334, EC 3.1.3.18). Catalysed by phosphoglycolate phosphatase: STYK_18790.
* Glycine => L-Serine. 5,10-Methylenetetrahydrofolate + Glycine + H2O <=> Tetrahydrofolate + L-Serine (R00945, EC 2.1.2.1). Catalysed by glycine hydroxymethyltransferase: glyA (STYK_10380).
* Glycine => Ammonia. Glycine + Tetrahydrofolate + NAD+ <=> 5,10-Methylenetetrahydrofolate + Ammonia + CO2 + NADH + H+ (R01221, EC 1.4.1.27). Catalysed by dihydrolipoyl dehydrogenase: acoL (STYK_09710).
* L-Glutamate => L-Glutamine. ATP + L-Glutamate + Ammonia <=> ADP + Orthophosphate + L-Glutamine (R00253, EC 6.3.1.2). Catalysed by glutamine synthetase: glnA (STYK_03200).
* D-Glycerate => 2-Phospho-D-glycerate. D-Glycerate + ATP <=> 2-Phospho-D-glycerate + ADP (R08572, EC 2.7.1.165). Catalysed by glycerate 2-kinase: glxK (STYK_11490).
